CDP-diacylglycerol biosynthesis in Oceanisphaera avium

Class: Phospholipid metabolism. Proteins placed by automatic annotation (unreviewed entries).

Sub-pathway: CDP-diacylglycerol from sn-glycerol 3-phosphate
Step 2 of 3: 1-acylglycerol-3-phosphate O-acyltransferase (EC 2.3.1.51). Genes: CBP12_12375 (A0A1Y0CZU1)
  a 1-acyl-sn-glycero-3-phosphate + an acyl-CoA = a 1,2-diacyl-sn-glycero-3-phosphate + CoA [RHEA:19709]
Step 3 of 3: phosphatidate cytidylyltransferase (EC 2.7.7.41). Genes: CBP12_00635 (A0A1Y0CU74), CBP12_08475 (A0A1Y0CXY6)
  a 1,2-diacyl-sn-glycero-3-phosphate + CTP + H(+) = a CDP-1,2-diacyl-sn-glycerol + diphosphate [RHEA:16229]
